MapMan bin: Protein homeostasis > ubiquitin-proteasome system > ubiquitin-fold protein deconjugation > UBQ deconjugation > UBP deubiquitinase activities > deubiquitinase *(UBP5/8-11)
Species: Solanum tuberosum
Database: MapMan bin assignment (Mercator4 v7, UniTato)
Identifier: 19.2.3.1.1.3
Parent bin: Protein homeostasis > ubiquitin-proteasome system > ubiquitin-fold protein deconjugation > UBQ deconjugation > UBP deubiquitinase activities

Genes assigned to this bin (3):
- Soltu.DM.06G029320
- Soltu.DM.08G030210
- Soltu.DM.09G014590
